Reactions with no subsystem in Granulosicoccus antarcticus IMCC3135
Subsystem of EMBL GEMs Granulosicoccus antarcticus IMCC3135, a genome-scale metabolic model of Granulosicoccus antarcticus IMCC3135. It holds 28 reactions and 25 genes.

reaction | equation | compartment | EC | gene rule | PMID
Alcohol dehydrogenase (ethanol, NADP) | Acetaldehyde + H+ + Nicotinamide adenine dinucleotide phosphate - reduced -> Ethanol + Nicotinamide adenine dinucleotide phosphate | cytosol | 1.1.1.71 | WP_088921908.1 | -
Alcohol dehydrogenase (propanol) | Nicotinamide adenine dinucleotide + 1-Propanol <-> H+ + Nicotinamide adenine dinucleotide - reduced + Propanal | cytosol | 1.1.1.202 | WP_088920836.1 or WP_088921440.1 | -
Acetaldehyde:ferredoxin oxidoreductase | Acetaldehyde + H2O + Ferredoxin (oxidized form 4:2) -> Acetate + 3 H+ + Ferredoxin (reduced form 4:2) | cytosol | - | WP_088915747.1 | -
4 carboxymuconolactone decarboxylase | 4-Carboxymuconolactone -> CO2 + H+ + 5-Oxo-4,5-dihydrofuran-2-acetate | cytosol | 4.1.1.44 | WP_088918682.1 | -
Oxygen Independent coproporphyrinogen-III oxidase | 2 S-Adenosyl-L-methionine + Coproporphyrinogen III + 2 Nicotinamide adenine dinucleotide phosphate - reduced + 2 Ferredoxin (oxidized form 4:2) -> 2 CO2 + 2 5'-Deoxyadenosine + 2 H+ + 2 L-Methionine + 2 Nicotinamide adenine dinucleotide phosphate + Protoporphyrinogen IX + 2 Ferredoxin (reduced form 4:2) | cytosol | - | WP_088922167.1 | -
Biomass reaction | 0.000215957 10-Formyltetrahydrofolate + 0.497466 L-Alanine + 0.000215957 S-Adenosyl-L-methionine + 0.286451 L-Arginine + 0.233442 L-Asparagine + 0.233442 L-Aspartate + 52.4155 ATP + 0.00504062 Calcium + 0.00504062 Chloride + 0.000557809 Coenzyme A + 9.68419e-05 Co2+ + 0.129292 CTP + 0.000686609 Cu2+ + 0.0886878 L-Cysteine + 0.0253397 DATP + 0.0261638 DCTP + 0.0261638 DGTP + 0.0253397 DTTP + 0.000215957 Flavin adenine dinucleotide oxidized + 0.00650293 Fe2+ + 0.00756142 Fe3+ + 0.254849 L-Glutamine + 0.254849 L-Glutamate + 0.59329 Glycine + 0.208303 GTP + 47.0666 H2O + 0.0917461 L-Histidine + 0.281354 L-Isoleucine + 0.189029 Potassium + 0.436303 L-Leucine + 0.332324 L-Lysine + 0.148832 L-Methionine + 0.00840103 Magnesium + 0.000215957 5,10-Methylenetetrahydrofolate + 0.000669178 Mn2+ + 9.68419e-05 Menaquinol 8 + 0.00177318 Nicotinamide adenine dinucleotide + 0.000432883 Nicotinamide adenine dinucleotide phosphate + 0.179414 L-Phenylalanine + 0.214074 L-Proline + 0.000215957 Pyridoxal 5'-phosphate + 0.000215957 Riboflavin + 0.208977 L-Serine + 0.004201 Sulfate + 0.000215957 5,6,7,8-Tetrahydrofolate + 0.000215957 Thiamine diphosphate + 0.245675 L-Threonine + 0.0550478 L-Tryptophan + 0.133541 L-Tyrosine + 0.0968419 Undecaprenyl-diphospho-N-acetylmuramoyl-(N-acetylglucosamine)-L-ala-D-glu-meso-2,6-diaminopimeloyl-D-ala-D-ala + 0.139553 UTP + 0.409798 L-Valine + 0.000330231 Zinc -> 52.2462 ADP + 52.2462 H+ + 52.242 Phosphate + 0.749462 Diphosphate | cytosol | - | - | -
CYSS2 | O-Acetyl-L-serine + Thiosulfate -> Acetate + S-Sulfo-L-cysteine | cytosol | 2.5.1.47 | WP_088921808.1 | -
SCYSSL | 2 Reduced glutathione + S-Sulfo-L-cysteine <-> L-Cysteine + Oxidized glutathione + H+ + Sulfite | cytosol | - | - | -
Cysteine lyase (nadph) | L-Cysteine + H+ + Nicotinamide adenine dinucleotide phosphate - reduced -> L-Alanine + Hydrogen sulfide + Nicotinamide adenine dinucleotide phosphate | cytosol | - | WP_088921062.1 | -
Cystathionine b synthase | L-Homocysteine + L-Serine -> H2O + L Cystathionine | cytosol | - | - | -
Cystathionine g lyase | H2O + L Cystathionine -> 2-Oxobutanoate + L-Cysteine + Ammonium | cytosol | - | WP_088922095.1 | -
3 hydroxyacyl CoA dehydratase  3 hydroxydodecanoyl CoA | (S)-3-Hydroxydodecanoyl-CoA <-> H2O + Trans Dodec 2 enoyl CoA | cytosol | - | WP_088921082.1 | -
NAD(P)H-flavin oxidoreductase | Reduced FMN + Nicotinamide adenine dinucleotide phosphate -> FMN + H+ + Nicotinamide adenine dinucleotide phosphate - reduced | cytosol | 1.5.1.39 | WP_088920243.1 | -
Glutaredoxin reductase | Glutaredoxin (oxidized) + 2 Reduced glutathione -> Glutaredoxin (reduced) + Oxidized glutathione | cytosol | 1.8.4.2 | WP_088921094.1 or WP_088921190.1 | -
Glutathione peroxidase | Oxidized glutathione + 2 H2O <-> 2 Reduced glutathione + Hydrogen peroxide | extracellular space | - | WP_088922093.1 | -
3 hydroxyacyl CoA dehydrogenase  acetoacetyl CoA | Acetoacetyl-CoA + H+ + Nicotinamide adenine dinucleotide - reduced <-> Nicotinamide adenine dinucleotide + S 3 Hydroxybutyryl CoA | cytosol | - | WP_088916958.1 or WP_088918870.1 | -
3 hydroxyacyl CoA dehydratase  3 hydroxybutanoyl CoA | S 3 Hydroxybutyryl CoA <-> Crotonoyl-CoA + H2O | cytosol | - | WP_088921082.1 | -
Acetohydroxy acid isomeroreductase | (S)-2-Acetolactate + H+ + Nicotinamide adenine dinucleotide phosphate - reduced -> (R)-2,3-Dihydroxy-3-methylbutanoate + Nicotinamide adenine dinucleotide phosphate | cytosol | 1.1.1.86 | WP_088917994.1 | -
3-ketoacyl-CoA thiolase | 3-Oxohexanoyl-CoA + Coenzyme A -> Acetyl-CoA + Butanoyl-CoA | cytosol | 2.3.1.9 | WP_088920419.1 or WP_088921209.1 or WP_088922089.1 | -
Hydroxymethylglutaryl CoA synthase (ir) | Acetoacetyl-CoA + Acetyl-CoA + H2O -> Coenzyme A + H+ + Hydroxymethylglutaryl CoA | cytosol | 2.3.3.10 | - | -
3-ketoacyl-CoA thiolase | 3-Oxooctanoyl-CoA + Coenzyme A -> Acetyl-CoA + Hexanoyl-CoA (n-C6:0CoA) | cytosol | 2.3.1.9 | WP_088920419.1 or WP_088921209.1 | -
3-ketoacyl-CoA thiolase | 3-Oxodecanoyl-CoA + Coenzyme A -> Acetyl-CoA + Octanoyl-CoA (n-C8:0CoA) | cytosol | 2.3.1.9 | WP_088920419.1 or WP_088921209.1 | -
3-ketoacyl-CoA thiolase | 3-Oxododecanoyl-CoA + Coenzyme A -> Acetyl-CoA + Decanoyl-CoA (n-C10:0CoA) | cytosol | 2.3.1.9 | WP_088920419.1 or WP_088921209.1 | -
3-ketoacyl-CoA thiolase | 3-Oxotetradecanoyl-CoA + Coenzyme A -> Acetyl-CoA + Dodecanoyl-CoA (n-C12:0CoA) | cytosol | 2.3.1.9 | WP_088920419.1 or WP_088921209.1 | -
3-ketoacyl-CoA thiolase | 3-Oxohexadecanoyl-CoA + Coenzyme A -> Acetyl-CoA + Tetradecanoyl-CoA (n-C14:0CoA) | cytosol | 2.3.1.9 | WP_088920419.1 or WP_088921209.1 | -
NADH oxidase | H+ + Nicotinamide adenine dinucleotide - reduced + O2 -> Hydrogen peroxide + Nicotinamide adenine dinucleotide | cytosol | 1.6.3.3 | WP_088916911.1 and WP_088919397.1 | -
Phosphoglycerate mutase | 3-Phospho-D-glycerate <-> D-Glycerate 2-phosphate | cytosol | 5.4.2.12 | WP_088921239.1 or WP_088922030.1 | -
Xylose isomerase | D-Fructose -> D-Glucose | cytosol | 5.3.1.5 | WP_088919074.1 | -

Genes: WP_088921908.1, WP_088920836.1, WP_088921440.1, WP_088915747.1, WP_088918682.1, WP_088922167.1, WP_088921062.1, WP_088921808.1, WP_088922095.1, WP_088921082.1, WP_088920243.1, WP_088921094.1, WP_088921190.1, WP_088922093.1, WP_088916958.1, WP_088918870.1, WP_088917994.1, WP_088920419.1, WP_088921209.1, WP_088922089.1, WP_088916911.1, WP_088919397.1, WP_088921239.1, WP_088922030.1, WP_088919074.1